Glutathione metabolism in Burhinus bistriatus

Class: Sulfur metabolism. Proteins placed by automatic annotation (unreviewed entries).

Member: gamma-glutamyltransferase (EC 2.3.2.2); glutathione gamma-glutamate hydrolase (EC 3.4.19.13). Genes: Ggt5 (BURBIS_R08292, A0A7K4SQG5)
  an N-terminal (5-L-glutamyl)-[peptide] + an alpha-amino acid = 5-L-glutamyl amino acid + an N-terminal L-alpha-aminoacyl-[peptide] [RHEA:23904]
  an S-substituted glutathione + H2O = an S-substituted L-cysteinylglycine + L-glutamate [RHEA:59468]
  glutathione + H2O = L-cysteinylglycine + L-glutamate [RHEA:28807]
Member: glutathione gamma-glutamate hydrolase (EC 3.4.19.13); gamma-glutamyltransferase (EC 2.3.2.2). Genes: Ggt1 (BURBIS_R07708, A0A7K4SQK7)
  glutathione + H2O = L-cysteinylglycine + L-glutamate [RHEA:28807]
  an N-terminal (5-L-glutamyl)-[peptide] + an alpha-amino acid = 5-L-glutamyl amino acid + an N-terminal L-alpha-aminoacyl-[peptide] [RHEA:23904]
  an S-substituted glutathione + H2O = an S-substituted L-cysteinylglycine + L-glutamate [RHEA:59468]
